A KEGG organism pathway
Organism: Hylobates moloch (silvery gibbon) (Eukaryotes > Animals > Mammals > Primates)
Genes are placed on KEGG's reference pathway by orthology. The organism may not use every step.

## Interactions and regulation (reference wiring, genes placed by orthology)
  TNF induces expression of VCAM1, SELE and ICAM1.
  FASLG activates FAS by binding.
  116473405 [TLR9] activates MYD88.
  HBB/116465397 [HBA]/116465457 [HBA] binds 116471462 [HPR].
  THOP1 inhibits KNG1.
  IFNG induces expression of ICAM1 and IDO1/IDO2.
  F2RL1 activates GNAQ.
  GNAQ indirectly activates PLCB4 group (PLCB4, PLCB1, PLCB3, PLCB2).
  PLCB4 group indirectly activates PRKCA/PRKCB/PRKCG via Calcium cation.

## Genes
  IDO1 (116461652): indoleamine 2,3-dioxygenase 1 [K00463; EC 1.13.11.52]
  IDO2 (116461868): indoleamine 2,3-dioxygenase 2 [K00463; EC 1.13.11.52]
  THOP1 (116483102): thimet oligopeptidase isoform X1 [K01392; EC 3.4.24.15]
  PRKCA (116483969): protein kinase C alpha type [K02677; EC 2.7.11.13]
  TNF (116460115): tumor necrosis factor isoform X2 [K03156]
  KNG1 (116479942): kininogen-1 [K03898]
  F2RL1 (116471089): coagulation factor II (thrombin) receptor-like 1 [K04234]
  FASLG (116472296): tumor necrosis factor ligand superfamily member 6 isoform X1 [K04389]
  FAS (116457822): tumor necrosis factor receptor superfamily member 6 isoform X2 [K04390]
  IL1B (116483283): interleukin-1 beta [K04519]
  GNAQ (116475178): guanine nucleotide-binding protein G(q) subunit alpha [K04634]
  IFNG (116479646): interferon gamma [K04687]
  MYD88 (116473667): myeloid differentiation primary response protein MyD88 isoform X1 [K04729]
  IL6 (116813186): interleukin-6 isoform X1 [K05405]
  116463392: interleukin-12 subunit alpha [K05406]
  116463424: interleukin-12 subunit alpha [K05406]
  IL12B (116471783): interleukin-12 subunit beta [K05425]
  IL10 (116457671): interleukin-10 [K05443]
  IL18 (116476942): interleukin-18 [K05482]
  PLCB4 (116461202): 1-phosphatidylinositol 4,5-bisphosphate phosphodiesterase beta-4 isoform X1 [K05858; EC 3.1.4.11]
  PLCB1 (116461370): 1-phosphatidylinositol 4,5-bisphosphate phosphodiesterase beta-1 isoform X2 [K05858; EC 3.1.4.11]
  PLCB3 (116468938): 1-phosphatidylinositol 4,5-bisphosphate phosphodiesterase beta-3 [K05858; EC 3.1.4.11]
  PLCB2 (116481969): 1-phosphatidylinositol 4,5-bisphosphate phosphodiesterase beta-2 isoform X6 [K05858; EC 3.1.4.11]
  LAMA4 (116471121): laminin subunit alpha-4 [K06241]
  ICAM1 (116478438): intercellular adhesion molecule 1 [K06490]
  SELE (116473257): E-selectin [K06494]
  VCAM1 (116469708): vascular cell adhesion protein 1 [K06527]
  APOA1 (116476975): apolipoprotein A-I [K08757]
  116473405: toll-like receptor 9 [K10161]
  NPPA (116812933): natriuretic peptides A [K12334]
  116465397: hemoglobin subunit alpha [K13822]
  116465457: hemoglobin subunit alpha [K13822]
  HBB (116476608): hemoglobin subunit beta [K13823]
  116471462: haptoglobin-related protein [K14477]
  PRKCB (116471147): protein kinase C beta type isoform X1 [K19662; EC 2.7.11.13]
  PRKCG (116479165): protein kinase C gamma type [K19663; EC 2.7.11.13]

Name of this pathway: African trypanosomiasis - Hylobates moloch (silvery gibbon)
KEGG pathway hmh05143
Class: Human Diseases > Infectious disease: parasitic

Trypanosoma brucei, the parasite responsible for African trypanosomiasis (sleeping sickness), are spread by the tsetse fly in sub-Saharan Africa. The parasites are able to pass through the blood-brain barrier and cause neurological damage by inducing cytokines like TNF alpha, IFN gamma, and IL1. These cytokines and other metabolites such as nitric oxide and somnogenic prostaglandin D2 disturb circadian rhythms in patients with African trypanosomiasis.
